Estrogen biosynthesis

Organism: Xenopus tropicalis
Source: Reactome R-XTR-193144; GO: estrogen biosynthetic process (GO:0006703)

Inferred computationally, by protein orthology, from the curated human pathway; names of forms and residue numbers follow that pathway's proteins.

References, PMID: 15583024

Part of: Metabolism of steroid hormones

Steps, following the curated links (steps without a link are placed after those that make their inputs):

(1) CYP19A1 hydroxylates ANDST to E1
Inputs: 4 H+ + ANDST + 3 O2 + 3 NADPH
Outputs: E1 + 4 H2O + 4 H+ + 3 NADP+ + HCOOH
Compartment: cytosol
Catalyst: cyp19a1 [endoplasmic reticulum membrane], steroid hydroxylase activity
Where:
  ANDST = androst-4-ene-3,17-dione
  E1 = estrone
  HCOOH = formate
References, PMID: 8076586, 2171939
Follows, from another pathway: CYP17A1 cleaves 17aHPROG to ANDST (in Androgen biosynthesis)
Followed by: step 2

(2) HSD17B1 hydrogenates E1 to EST17b
Inputs: E1 + H+ + NADPH
Outputs: EST17b + NADP+
Compartment: cytosol
Catalyst: HSD17B1 dimer, estradiol 17-beta-dehydrogenase [NAD(P)+] activity (EC 1.1.1.62)
Where:
  EST17b = 17beta-estradiol
  HSD17B1 dimer = complex of 2 hsd17b1
References, PMID: 19027824

(3) CYP19A1 hydroxylates TEST to EST17b
Inputs: TEST + H+ + O2 + NADPH
Outputs: EST17b + H2O + NADP+ + HCOOH
Compartment: cytosol
Catalyst: cyp19a1 [endoplasmic reticulum membrane], steroid hydroxylase activity
Where:
  TEST = testosterone
References, PMID: 8076586, 2171939
Follows, from another pathway: HSD17B3-like proteins reducde ANDST to TEST (in Androgen biosynthesis)
Followed by: step 4, step 6, step 7

(4) HSD17B11 dehydrogenates EST17b to E1
Inputs: EST17b + NADP+
Outputs: E1 + H+ + NADPH
Compartment: cytosol
Catalyst: hsd17b11, estradiol 17-beta-dehydrogenase [NAD(P)+] activity (EC 1.1.1.62)
References, PMID: 12697717

(5) AKR1B15 reduces EST17b to E1
Inputs: NADP+ + EST17b
Outputs: H+ + E1 + NADPH
Compartment: mitochondrial matrix
Catalyst: AKR1B15 (akr1b1), estradiol 17-beta-dehydrogenase [NAD(P)+] activity (EC 1.1.1.62)
References, PMID: 25577493

(6) HSD17B2 oxidises estradiol (EST17b) to estrone (E1)
Inputs: EST17b + NADP+
Outputs: E1 + H+ + NADPH
Compartment: cytosol
Catalyst: HSD17B2 [endoplasmic reticulum membrane], estradiol 17-beta-dehydrogenase [NAD(P)+] activity (EC 1.1.1.62)
References, PMID: 8099587, 26230928, 9783542

(7) HSD17B14 tetramer oxidises estradiol (EST17b) to estrone (E1)
Inputs: EST17b + NADP+
Outputs: E1 + H+ + NADPH
Compartment: cytosol
Catalyst: HSD17B14 tetramer, estradiol 17-beta-dehydrogenase [NAD(P)+] activity (EC 1.1.1.62)
Where:
  HSD17B14 tetramer = complex of 4 HSD17B14
References, PMID: 17067289, 22792371

(8) CYP19A1 binds Aromatase inhibitors
Inputs: Aromatase inhibitors [cytosol] + cyp19a1 [endoplasmic reticulum membrane]
Outputs: CYP19A1:Aromatase inhibitors [endoplasmic reticulum membrane]
Where:
  Aromatase inhibitors = any of letrozole, anastrozole, exemestane, aminoglutethimide, testolactone, fadrozole
  letrozole = letrozole [Guide to Pharmacology:5209]
  anastrozole = anastrozole [Guide to Pharmacology:5137]
  exemestane = exemestane [Guide to Pharmacology:7073]
  aminoglutethimide = aminoglutethimide [Guide to Pharmacology:7054]
  testolactone = testolactone [Guide to Pharmacology:7303]
  fadrozole = fadrozole [Guide to Pharmacology:8311]
  CYP19A1:Aromatase inhibitors = complex of Aromatase inhibitors, cyp19a1
References, PMID: 12404296, 1825337, 16332571, 11895893, 2149502, 7336466, 21335088

Members (6): akr1b1, cyp19a1, hsd17b1, hsd17b11, hsd17b14, hsd17b2